Cyclic 2,3-diphosphoglycerate biosynthesis in Thermococcus gammatolerans EJ3

Class: Thermoadapter biosynthesis. Proteins placed by automatic annotation (unreviewed entries).

Sub-pathway: cyclic 2,3-diphosphoglycerate from 2-phospho-D-glycerate
Step 1 of 2: 2-phosphoglycerate kinase (EC 2.7.2.16). Genes: pgk2 (TGAM_0724, C5A4R4)
  (2R)-2-phosphoglycerate + ATP = (2R)-2,3-bisphosphoglycerate + ADP + H(+) [RHEA:42408]
